MapMan bin: Photosynthesis > photophosphorylation > chlororespiration > NADH dehydrogenase-like (NDH) complex > assembly and maintenance > assembly factor (CRR7)
Species: Chenopodium quinoa
Database: MapMan bin assignment (MapMan store resource 546)
Identifier: 1.1.8.1.6.6
Parent bin: Photosynthesis > photophosphorylation > chlororespiration > NADH dehydrogenase-like (NDH) complex > assembly and maintenance

Genes assigned to this bin (2):
- aur62018189-ra
- aur62038674-ra
